Trehalose biosynthesis in Streptomyces nitrosporeus

Class: Glycan biosynthesis. Proteins placed by automatic annotation (unreviewed entries).

Member: trehalose-phosphatase (EC 3.1.3.12). Genes: otsB (CP967_14900, A0A5J6FE07)
  alpha,alpha-trehalose 6-phosphate + H2O = alpha,alpha-trehalose + phosphate [RHEA:23420]
Other members. Genes: treZ (CP967_05540, A0A5J6F928)
